Polyketide sugar unit biosynthesis - Streptococcus gordonii
KEGG pathway sgo00523
Organism: Streptococcus gordonii (Prokaryotes > Bacteria > Bacilli > Streptococcus)
Derived from the reference map by orthology, which does not show that the pathway is active here.
Class: Metabolism > Metabolism of terpenoids and polyketides

dTDP-L-Rha biosynthesis, Glc-1P => dTDP-L-Rha (module M00793, complete in this genome)
1. D-Glucose 1-phosphate => dTDP-glucose. dTTP + D-Glucose 1-phosphate <=> Diphosphate + dTDP-glucose (R02328, EC 2.7.7.24). Catalysed by glucose-1-phosphate thymidylyltransferase: rfbA-1 (SGO_1009).
2. dTDP-glucose => dTDP-4-oxo-6-deoxy-D-glucose. dTDP-glucose <=> dTDP-4-oxo-6-deoxy-D-glucose + H2O (R06513, EC 4.2.1.46). Catalysed by dTDP-glucose 4,6-dehydratase: rfbB-1 (SGO_1011).
3. dTDP-4-oxo-6-deoxy-D-glucose <=> dTDP-4-dehydro-beta-L-rhamnose (R06514, EC 5.1.3.13). Catalysed by dTDP-4-dehydrorhamnose 3,5-epimerase: rmlC (SGO_1010).
4. dTDP-4-dehydro-beta-L-rhamnose => dTDP-L-rhamnose. dTDP-L-rhamnose + NADP+ <=> dTDP-4-dehydro-beta-L-rhamnose + NADPH + H+ (R02777, EC 1.1.1.133). Catalysed by dTDP-4-dehydrorhamnose reductase: rfbD (SGO_1020).

Compounds on the reference map, across all species
D-Glucose 1-phosphate; dTDP-4-dehydro-beta-L-rhamnose; dTDP-glucose; dTDP-6-deoxy-beta-L-talose; dTDP-L-rhamnose; dTDP-4-amino-4,6-dideoxy-D-glucose; dTDP-D-glucuronate; dTDP-3,4-dioxo-2,6-dideoxy-D-glucose; dTDP-D-fucose; dTDP-4-dimethylamino-4,6-dideoxy-5-C-methyl-D-allose; dTDP-4-oxo-5-C-methyl-L-rhamnose; dTDP-4-amino-4,6-dideoxy-5-C-methyl-D-allose; dTDP-4-oxo-6-deoxy-D-glucose; dTDP-3-oxo-6-deoxy-D-glucose; dTDP-3-oxo-4,6-dideoxy-D-glucose; dTDP-3-amino-3,4,6-trideoxy-D-glucose; dTDP-D-desosamine; dTDP-6-deoxy-D-allose; dTDP-3-methyl-4-oxo-2,6-dideoxy-L-allose; dTDP-L-mycarose; Maltol; dTDP-L-megosamine; dTDP-L-olivose; dTDP-L-oleandrose; dTDP-4-oxo-2,6-dideoxy-D-glucose; dTDP-3-amino-3,6-dideoxy-D-glucose; dTDP-4-oxo-6-deoxy-D-allose; dTDP-4-oxo-2,6-dideoxy-L-mannose; dTDP-4-oxo-2,6-dideoxy-D-allose; dTDP-D-mycaminose; dTDP-3-amino-2,3,6-trideoxy-4-keto-D-glucose; dTDP-5-dimethyl-L-lyxose; dTDP-3-oxo-2,6-dideoxy-D-glucose; dTDP-2,6-dideoxy-D-kanosamine; dTDP-D-angolosamine; dTDP-4-oxo-2,3,6-trideoxy-D-glucose; dTDP-4-amino-2,3,4,6-tetradeoxy-D-glucose; dTDP-D-forosamine; dTDP-3-methyl-4-oxo-2,6-dideoxy-D-glucose; dTDP-3-amino-3,6-dideoxy-alpha-D-galactopyranose; dTDP-3-dimethylamino-3,6-dideoxy-alpha-D-galactopyranose; dTDP-3-dehydro-6-deoxy-alpha-D-galactopyranose; dTDP-3-acetamido-3,6-dideoxy-alpha-D-galactopyranose; dTDP-alpha-D-fucofuranose; dTDP-3-O-methyl-4-oxo-2,6-dideoxy-L-mannose; dTDP-3-N,N-dimethylamino-2,3,6-trideoxy-4-keto-D-glucose; dTDP-3-N,N-dimethylamino-4-oxo-2,3,6-trideoxy-L-allose; dTDP-4-hydroxyamino-4,6-dideoxy-alpha-D-glucose; dTDP-4-deoxy-4-thio-alpha-D-digitoxose; dTDP-3-O-methyl-beta-L-rhamnose; dTDP-4-oxo-alpha-D-xylose; dTDP-4-oxo-2-deoxy-alpha-D-pentos-2-ene; dTDP-4-oxo-2-deoxy-beta-L-xylose; dTDP-4-amino-2,4-dideoxy-beta-L-xylose; dTDP-4-methylamino-2,4-dideoxy-beta-L-xylose; dTDP-4-ethylamino-3-O-methyl-2,4-dideoxy-L-threo-pentopyranose; dTDP-3-methyl-4-oxo-alpha-D-ribopyranose; dTDP-madurosamine

Modules complete in this genome
- dTDP-L-Rha biosynthesis, Glc-1P => dTDP-L-Rha (M00793)

Related pathways
- Novobiocin biosynthesis; Amino sugar and nucleotide sugar metabolism; Streptomycin biosynthesis
